A KEGG organism pathway
Organism: Streptomyces gobiensis (Prokaryotes > Bacteria > Actinomycetota > Streptomyces)
Genes are placed on KEGG's reference pathway by orthology. The organism may not use every step.

[Genes]
rnc (test1122_20245): ribonuclease III [K03685; EC 3.1.26.3]
orn (test1122_07280): oligoribonuclease [K13288; EC 3.1.-.-]

This pathway is Ribosome biogenesis in eukaryotes - Streptomyces gobiensis.
KEGG pathway sgob03008
Class: Genetic Information Processing > Translation
